# Photosynthesis > photophosphorylation > photosystem II > photosynthetic acclimation > non-photochemical quenching (NPQ) > qH-type antenna quenching

Organism: Chlamydomonas reinhardtii
Source: MapMan bin assignment (PLAZA 5.0)

Photosynthesis > photophosphorylation > photosystem II > photosynthetic acclimation > non-photochemical quenching (NPQ) > qH-type antenna quenching > NPQ-regulatory protein (ROQH1) (1):
CHLRE_03g181250v5

Identifier: 1.1.1.5.3.2
Parent bin: Photosynthesis > photophosphorylation > photosystem II > photosynthetic acclimation > non-photochemical quenching (NPQ)
Child terms with annotated genes: Photosynthesis > photophosphorylation > photosystem II > photosynthetic acclimation > non-photochemical quenching (NPQ) > qH-type antenna quenching > NPQ-regulatory protein (ROQH1) (1)
